Protein neddylation in Loa loa

Class: Protein modification. Proteins placed by automatic annotation (unreviewed entries).

Other members. Genes: A0A1I7V5X1, LOAG_07183 (A0A1I7VZF9)
